A KEGG organism pathway
Organism: Cordyceps militaris (Eukaryotes > Fungi > Ascomycetes > Sordariomycetes)
Derived from the reference map by orthology, which does not show that the pathway is active here.

Interactions and regulation (reference wiring, genes placed by orthology):
  Key: -> activation, -| inhibition, => induced expression, =| repressed expression, --- binding, -+- dissociation, ..> indirect effect, -/- lost interaction, ... state change.
  CCM_03247 [RAPTOR] --- CCM_04900 [MTOR]
  CCM_04900 [MTOR] --- CCM_00551 [MLST8]
  the complex of CCM_03247 [RAPTOR] + CCM_04900 [MTOR] + CCM_00551 [MLST8] -| the complex of CCM_07279 [ULK2] + CCM_04483 [ATG13] + CCM_02272 [ATG11] + CCM_02647 [ATG101] (phosphorylation)
  the complex of CCM_03247 [RAPTOR] + CCM_04900 [MTOR] + CCM_00551 [MLST8] -> CCM_04289 [IGBP1]
  CCM_04289 [IGBP1] -> CCM_04272 [PPP2C]
  CCM_04272 [PPP2C] -| the complex of CCM_07279 [ULK2] + CCM_04483 [ATG13] + CCM_02272 [ATG11] + CCM_02647 [ATG101] (dephosphorylation)
  CCM_07279 [ULK2] -> CCM_04483 [ATG13]
  CCM_04483 [ATG13] --- CCM_02647 [ATG101]; CCM_02272 [ATG11]
  CCM_02272 [ATG11] --- CCM_02647 [ATG101]
  CCM_03362 [PIK3C3] -> 1-Phosphatidyl-D-myo-inositol (phosphorylation)
  CCM_08186 [ATG10L] -> CCM_04064 [ATG12]
  CCM_00910 [ATG5] --- CCM_04064 [ATG12]
  the complex of CCM_04064 [ATG12] + CCM_00910 [ATG5] -> CCM_07484 [GABARAP] (indirect effect)
  the complex of CCM_04064 [ATG12] + CCM_00910 [ATG5] -> CCM_06512 [ATG3]
  CCM_06512 [ATG3] -> CCM_07484 [GABARAP]
  CCM_00278 [ATG7] -> CCM_04064 [ATG12]; CCM_07484 [GABARAP]

Genes:
  CCM_03247: TORC1 growth control complex subunit Kog1 [K07204]
  CCM_04900: phosphatidylinositol 3-kinase tor2 [K07203; EC 2.7.11.1]
  CCM_00551: WD-repeat protein pop3 [K08266]
  CCM_07279: serine/threonine protein kinase (Pdd7p), putative [K08269; EC 2.7.11.1]
  CCM_04483: autophagy protein Atg13, putative [K08331]
  CCM_02647: DUF1649 domain protein [K19730]
  CCM_02272: Autophagy-related protein 11 [K08330]
  CCM_04289: TOR signaling pathway regulator (TapA), putative [K17606]
  CCM_04272: serine/threonine-protein phosphatase PP2A catalytic subunit [K04382; EC 3.1.3.16]
  CCM_01215: Autophagy-related protein 9 [K17907]
  CCM_07441: protein-vacuolar targeting protein Atg18 [K17908]
  CCM_04101: autophagy protein Apg6, putative [K08334]
  CCM_03362: phosphoinositide 3-kinase, putative [K00914; EC 2.7.1.137]
  CCM_03014: Armadillo-type fold domain containing protein [K08333; EC 2.7.11.1]
  CCM_04064: autophagy protein Apg12, putative [K08336]
  CCM_00910: autophagy protein 5 [K08339]
  CCM_00278: E1-like protein-activating enzyme Gsa7p/Apg7p [K08337]
  CCM_08186: hypothetical protein [K17888]
  CCM_06512: autophagocytosis protein Aut1, putative [K08343]
  CCM_07484: Light chain 3 (LC3) [K08341]

This pathway is Autophagy - other - Cordyceps militaris.
KEGG pathway cmt04136
Class: Cellular Processes > Transport and catabolism
